L-citrulline biosynthesis

Organism: Boechera stricta
Source: BstrictaCyc enzyme list, placed on PMN pathways by enzyme name (computationally predicted pathway/genome database)

Reaction steps:
1. L-glutamine + H2O => L-glutamate + ammonia + H+ (EC 3.5.1.38, 3.5.1.2; GLUTAMIN-RXN)
   enzyme: glutaminase, encoded by Bostr.11352s0002, Bostr.19424s0194, Bostr.16335s0043, Bostr.19424s0855, Bostr.7867s1347, Bostr.7867s0513, Bostr.15697s0285, Bostr.15697s0385, Bostr.2983s0073, Bostr.0556s0152, Bostr.0556s0235, Bostr.7867s1143, Bostr.0556s0182, Bostr.2128s0032, Bostr.29223s0197, Bostr.0556s0455, Bostr.30275s0065, Bostr.6251s0111, Bostr.30057s0073, Bostr.18473s0234, Bostr.18473s0237, Bostr.9345s0009, Bostr.28625s0086, Bostr.0568s0290, Bostr.28243s0035, Bostr.28243s0031, Bostr.23794s0615, Bostr.23794s0252, Bostr.13175s0077, Bostr.3640s0040, Bostr.26833s0936, Bostr.26833s0186, Bostr.13129s0229, Bostr.10689s0009
2. L-glutamate + ATP => γ-L-glutamyl 5-phosphate + ADP (EC 2.7.2.11; GLUTKIN-RXN)
   enzyme: glutamate 5-kinase, encoded by Bostr.23794s0087, Bostr.20505s0190
3. γ-L-glutamyl 5-phosphate + NADPH + H+ => L-glutamate 5-semialdehyde + phosphate + NADP+ (EC 1.2.1.41; GLUTSEMIALDEHYDROG-RXN)
   enzyme: glutamate-5-semialdehyde dehydrogenase, encoded by Bostr.23794s0087, Bostr.20505s0190
4. an electron-transfer quinone + L-proline [in] => an electron-transfer quinol + H+ [in] + (S)-1-pyrroline-5-carboxylate [in] (EC 1.5.5.2; RXN-14903; location: inner membrane (sensu Gram-negative Bacteria))
   enzyme: proline dehydrogenase, encoded by Bostr.0556s0632, Bostr.11774s0002
5. H+ + H2O + (S)-1-pyrroline-5-carboxylate <=> L-glutamate 5-semialdehyde (SPONTPRO-RXN; spontaneous)
6. L-glutamate + L-glutamate 5-semialdehyde => L-ornithine + 2-oxoglutarate (EC 2.6.1.13; ORNITHINE-GLU-AMINOTRANSFERASE-RXN)
   enzyme: ornithine aminotransferase, encoded by Bostr.8819s0154
   follows step 3
7. H2O + L-arginine => urea + L-ornithine (EC 3.5.3.1; ARGINASE-RXN)
   enzyme: arginase, encoded by Bostr.9686s0015
8. L-ornithine + carbamoyl phosphate <=> H+ + L-citrulline + phosphate (EC 2.1.3.3; ORNCARBAMTRANSFER-RXN)
   enzyme: ornithine carbamoyltransferase, encoded by Bostr.3288s0183, Bostr.22495s0010, Bostr.12659s0091
   follows step 6

Genes (43): Bostr.11352s0002, Bostr.19424s0194, Bostr.16335s0043, Bostr.19424s0855, Bostr.7867s1347, Bostr.7867s0513, Bostr.15697s0285, Bostr.15697s0385, Bostr.2983s0073, Bostr.0556s0152, Bostr.0556s0235, Bostr.7867s1143, Bostr.0556s0182, Bostr.2128s0032, Bostr.29223s0197, Bostr.0556s0455, Bostr.30275s0065, Bostr.6251s0111, Bostr.30057s0073, Bostr.18473s0234, Bostr.18473s0237, Bostr.9345s0009, Bostr.28625s0086, Bostr.0568s0290, Bostr.28243s0035, Bostr.28243s0031, Bostr.23794s0615, Bostr.23794s0252, Bostr.13175s0077, Bostr.3640s0040, Bostr.26833s0936, Bostr.26833s0186, Bostr.13129s0229, Bostr.10689s0009, Bostr.23794s0087, Bostr.20505s0190, Bostr.0556s0632, Bostr.11774s0002, Bostr.8819s0154, Bostr.9686s0015, Bostr.3288s0183, Bostr.22495s0010, Bostr.12659s0091

Identifier: CITRULBIO-PWY
Pathway class: L-citrulline Biosynthesis
Linked pathways: L-proline -> L-proline biosynthesis I; L-glutamine -> L-glutamine biosynthesis I
Evidence in the reference record: computational

Summary (from the reference record of this pathway):
General Information: L-citrulline is a non-standard amino acid that is not normally incorporated into proteins during protein synthesis. The name citrulline was coined in 1930 from Citrullus lanatus var lanatus, the Latin name of the watermelon, from which it was first isolated. Citrulline might be an import metabolite involved in the shuttling of nitrogen between the mitochondrion and chloroplast. The existence of an ornithine-citrulline shuttle has been speculated. This shuttle would allow the safe transport of the toxic metabolite ammonia in the form of amino acids. The ornithine-citrulline shuttle also provides a means for the transport of carbon dioxide from mitochondria to plastids [PMID 16143558]. L-ornithine is an important precursor in the biosynthesis of polyamines. Note on the pathway's relevance in Arabidopsis: To the best of our knowledge, the pathway presented here has not been confirmed although all the steps of which it is composed have enzymes associated to them (experimentally demonstrated or not). For this reason, we have kept this pathway in the database until further evidence proves or disprove its existence. In plants, the conversion of L-glutamate to L-glutamate-5-semialdehyde is catalyzed by a bifunctional enzyme, δ1-pyrroline-5-carboxylate synthetase, that has both γ-glutamyl kinase and γ-glutamyl phosphate reductase activities [PMID 9223347].
